A KEGG organism pathway
Organism: Rhizobium jaguaris (Prokaryotes > Bacteria > Alphaproteobacteria > Rhizobium)
Derived from the reference map by orthology, which does not show that the pathway is active here.

## Interactions and regulation (reference wiring, genes placed by orthology)
  CCGE525_34325 [prtC] inhibits LL-37.
  CCGE525_12655 [acrA] group (CCGE525_12655 [acrA], CCGE525_15845 [acrA], CCGE525_20615 [acrA], CCGE525_20830 [acrA], CCGE525_28210 [acrA], CCGE525_36275 [acrA]) binds CCGE525_12650 [acrB] group (CCGE525_12650 [acrB], CCGE525_15850 [acrB], CCGE525_18945 [acrB], CCGE525_20620 [acrB], CCGE525_20825 [acrB], CCGE525_28205 [acrB], CCGE525_36270 [acrB]).
  CCGE525_09815 [lpxA] activates KDO2-lipid A.

## Genes
  CCGE525_15400: phosphoethanolamine--lipid A transferase [K03760; EC 2.7.8.43]
  CCGE525_34325: hypothetical protein [K01406; EC 3.4.24.40]
  CCGE525_08495: N-acetylmuramoyl-L-alanine amidase [K01448; EC 3.5.1.28]
  CCGE525_04820: L,D-transpeptidase [K19236]
  CCGE525_06240: L,D-transpeptidase [K19236]
  CCGE525_06245: L,D-transpeptidase [K19236]
  CCGE525_18270: L,D-transpeptidase [K19236]
  CCGE525_30140: L,D-transpeptidase [K19236]
  CCGE525_31845: L,D-transpeptidase [K19236]
  CCGE525_06705: Do family serine endopeptidase [K04771; EC 3.4.21.107]
  CCGE525_12545: Do family serine endopeptidase [K04771; EC 3.4.21.107]
  CCGE525_30815: DegQ family serine endoprotease [K04771; EC 3.4.21.107]
  CCGE525_12655: efflux RND transporter periplasmic adaptor subunit [K03585]
  CCGE525_15845: efflux RND transporter periplasmic adaptor subunit [K03585]
  CCGE525_20615: efflux RND transporter periplasmic adaptor subunit [K03585]
  CCGE525_20830: efflux RND transporter periplasmic adaptor subunit [K03585]
  CCGE525_28210: efflux RND transporter periplasmic adaptor subunit [K03585]
  CCGE525_36275: efflux RND transporter periplasmic adaptor subunit [K03585]
  CCGE525_12650: efflux RND transporter permease subunit [K18138]
  CCGE525_15850: efflux RND transporter permease subunit [K18138]
  CCGE525_18945: multidrug efflux RND transporter permease subunit [K18138]
  CCGE525_20620: efflux RND transporter permease subunit [K18138]
  CCGE525_20825: multidrug efflux RND transporter permease subunit [K18138]
  CCGE525_28205: multidrug efflux RND transporter permease subunit [K18138]
  CCGE525_36270: efflux RND transporter permease subunit [K18138]
  CCGE525_09815: acyl-ACP--UDP-N-acetylglucosamine O-acyltransferase [K00677; EC 2.3.1.129]

The pathway described above: Cationic antimicrobial peptide (CAMP) resistance - Rhizobium jaguaris
KEGG pathway rjg01503
Class: Human Diseases > Drug resistance: antimicrobial
